Organism: Thermoactinomyces intermedius. Proteins placed by automatic annotation (unreviewed entries).

Sub-pathway: XMP from IMP
Step 1 of 1: IMP dehydrogenase (EC 1.1.1.205). Genes: guaB (I8U20_13545, A0A8I1A5Y0)
  IMP + NAD(+) + H2O = XMP + NADH + H(+) [RHEA:11708]

Pathway: XMP biosynthesis via de novo pathway (purine metabolism) in Thermoactinomyces intermedius.
